Organism: Erigeron canadensis
Source: MapMan bin assignment (PLAZA 5.0)

Genes assigned to this bin (1):
- ECA248G2894

MapMan bin: Cell cycle organisation > mitosis and meiosis > meiotic recombination > meiotic crossover > RTR Holliday junction dissolution complex > topoisomerase component TOP3-alpha
Identifier: 13.3.5.5.3.2
Parent bin: Cell cycle organisation > mitosis and meiosis > meiotic recombination > meiotic crossover > RTR Holliday junction dissolution complex
